EMBL GEMs Mycobacterium shinjukuense CCUG 53584: Anaplerotic Reactions
Organism: Mycobacterium shinjukuense CCUG 53584
7 reactions and 7 genes.
The model file names no subsystems; reactions are grouped by the subsystem or pathway that their identifiers have in BiGG, VMH, KEGG or MetaCyc, so a group may be only a fragment of its pathway.

1. Isocitrate lyase (ICL), EC 4.1.3.1
   Isocitrate → Glyoxylate + Succinate  (cytosol)
   Genes: WP_083046620.1

2. Malate synthase (MALS), EC 2.3.3.9
   Acetyl-CoA + Glyoxylate + H2O → CoA + H+ + L-Malate  (cytosol)
   Genes: WP_083051034.1

3. Malic enzyme (NAD) (ME1), EC 1.1.1.39
   L-Malate + NAD+ → CO2 + NADH + Pyruvate  (cytosol)
   Genes: WP_083047638.1 or WP_083051244.1

4. Malic enzyme (NADP) (ME2), EC 1.1.1.40
   L-Malate + NADP+ → CO2 + NADPH + Pyruvate  (cytosol)
   Genes: WP_083047638.1

5. Inorganic diphosphatase (PPA), EC 3.6.1.1
   H2O + Diphosphate → H+ + 2 Phosphate  (cytosol)
   Genes: WP_083046645.1 or WP_083051265.1

6. Inorganic triphosphatase (PPA2), EC 3.6.1.25
   H2O + Inorganic triphosphate → H+ + Phosphate + Diphosphate  (cytosol)
   Genes: WP_083046645.1

7. Phosphoenolpyruvate carboxykinase (PPCK), EC 4.1.1.49
   ATP + Oxaloacetate → ADP + CO2 + Phosphoenolpyruvate  (cytosol)
   Genes: WP_083045774.1

Genes: WP_083046620.1, WP_083051034.1, WP_083047638.1, WP_083051244.1, WP_083046645.1, WP_083051265.1, WP_083045774.1